# Halarchaeum sp. CBA1220

Carbohydrate-active enzymes of this genome, by CAZy family (locus or protein name [GenBank protein]).
Taxonomy ID: 1853682
Lineage: cellular organisms; Archaea; Methanobacteriati; Methanobacteriota; Stenosarchaea group; Halobacteria; Halobacteriales; Halobacteriaceae; Halarchaeum; unclassified Halarchaeum
Glycoside Hydrolases (GH) in 23 proteins; GlycosylTransferases (GT) in 28 proteins; Polysaccharide Lyases (PL) in 1 proteins; Carbohydrate-Binding Modules (CBM) in 2 proteins

GH2
  EFA46_011175 [QLC34818.1]
GH3
  EFA46_010000 [QLC34521.1]
  EFA46_010935 (fragment) [QLC35222.1]
GH4
  EFA46_011085 (MelA) [QLC34801.1]
  EFA46_011020 [QLC34789.1]
  EFA46_010670 [QLC34724.1]
GH10
  EFA46_010990 [QLC34784.1]
  EFA46_011770 [QLC34932.1]
GH13
  EFA46_013240 [QLC35208.1]
  EFA46_011960 [QLC34966.1]
GH15+GH15
  EFA46_011955 [QLC34965.1]
GH43
  EFA46_002795 [QLC33179.1]
GH43+CBM13
  EFA46_012440 [QLC35059.1]
GH51
  EFA46_011130 [QLC34809.1]
  EFA46_011135 [QLC34810.1]
  EFA46_011080 [QLC34800.1]
GH67
  EFA46_010940 [QLC34774.1]
GH77
  EFA46_011980 (MalQ) [QLC34969.1]
GH88
  EFA46_009155 [QLC34367.1]
GH127
  EFA46_012455 [QLC35062.1]
  EFA46_012485 [QLC35068.1]
  EFA46_011090 [QLC34802.1]
GH154
  EFA46_009150 [QLC34366.1]
GT2
  EFA46_009375 [QLC34409.1]
  EFA46_006035 [QLC33772.1]
  EFA46_000180 [QLC32689.1]
  EFA46_009400 [QLC34413.1]
  EFA46_009385 [QLC34410.1]
  EFA46_009315 (AglJ) [QLC34397.1]
  EFA46_006095 [QLC33784.1]
  EFA46_011270 [QLC34836.1]
  EFA46_012840 [QLC35240.1]
  EFA46_011750 [QLC34928.1]
  EFA46_012695 [QLC35108.1]
  EFA46_011335 [QLC34848.1]
  EFA46_014960 [QLC35535.1]
  EFA46_011340 (fragment) [QLC35228.1]
  EFA46_011625 [QLC34903.1]
GT4
  EFA46_009365 [QLC34407.1]
  EFA46_007345 [QLC34025.1]
  EFA46_006625 [QLC33887.1]
  EFA46_007340 [QLC34024.1]
  EFA46_012705 [QLC35110.1]
  EFA46_012730 [QLC35115.1]
  EFA46_012675 [QLC35104.1]
  EFA46_011975 [QLC35235.1]
  EFA46_011330 [QLC34847.1]
  EFA46_009380 [QLC34695.1]
  EFA46_012700 [QLC35109.1]
GT66
  EFA46_009405 [QLC34414.1]
GT81
  EFA46_005965 [QLC33760.1]
CBM108+PL1
  EFA46_010740 [QLC34738.1]